One subsystem of EMBL GEMs Pseudonocardia autotrophica DSM 535, a genome-scale metabolic model of Pseudonocardia autotrophica DSM 535: 6 reactions and 10 genes.
The model file names no subsystems; reactions are grouped by the subsystem or pathway that their identifiers have in BiGG, VMH, KEGG or MetaCyc, so a group may be only a fragment of its pathway.

1. Alanine racemase, EC 5.1.1.1
   L-Alanine ⇌ D-Alanine  (cytosol)
   Genes: WP_085912706.1

2. D-Amino acid dehydrogenase, EC 1.4.99.1
   D-Alanine + FAD + H2O → FADH2 + Ammonium + Pyruvate  (cytosol)
   Genes: WP_085911530.1

3. L-alanine transaminase, EC 2.6.1.2
   2-Oxoglutarate + L-Alanine ⇌ L-Glutamate + Pyruvate  (cytosol)
   Genes: WP_085911645.1 or WP_085912048.1

4. Aspartate transaminase, EC 2.6.1.1
   2-Oxoglutarate + L-Aspartate ⇌ L-Glutamate + Oxaloacetate  (cytosol)
   Genes: WP_085913687.1 or WP_085915664.1 or WP_085916055.1

5. Asparagine synthase (glutamine-hydrolysing), EC 6.3.5.4
   L-Aspartate + ATP + L-Glutamine + H2O → AMP + L-Asparagine + L-Glutamate + H+ + Diphosphate  (cytosol)
   Genes: WP_085914891.1 or WP_085916090.1

6. L-aspartate oxidase, EC 1.4.3.2
   L-Aspartate + H2O + O2 → Hydrogen peroxide + Ammonium + Oxaloacetate  (cytosol)
   Genes: WP_085912982.1

Subsystem: Alanine and Aspartate Metabolism